# Protein homeostasis > ubiquitin-proteasome system > ubiquitin-fold protein conjugation > CULLIN-based E3 ubiquitin ligase activities > CUL4-based E3 ubiquitin ligase complexes > DCAF substrate adaptor component activities > substrate adaptor

Organism: Solanum tuberosum
Source: MapMan bin assignment (Mercator4 v7, UniTato)

Genes assigned to this bin (1):
- Soltu.DM.11G017740

Identifier: 19.2.2.12.5.3.8
Parent bin: Protein homeostasis > ubiquitin-proteasome system > ubiquitin-fold protein conjugation > CULLIN-based E3 ubiquitin ligase activities > CUL4-based E3 ubiquitin ligase complexes > DCAF substrate adaptor component activities
